Target: Mmp24
Organism: Mus musculus (translated from human by orthology)
Identifier: Q9R0S2
Protein name: Matrix metalloproteinase-24

Regulation collected from pathway and interaction resources:
Kiss1 (Metastasis-suppressor KiSS-1) acts on Mmp24 [CellTalkDB, Fantom5, HPRD, Ramilowski2015, connectomeDB2020, iTALK; PMID 12879005]
Signalling regulators without a cited paper, each activates Mmp24: Apba3 [Wang]; Gnai1 [KEGG]